Path2Models BMID000000141357: Fluorobenzoate degradation
Organism: Methylovorus sp. (strain MP688)
2 reactions and 1 gene.
The model assigns no subsystems; reactions are grouped by the KEGG pathway of their KEGG reaction, so a group may be only a fragment of its pathway. Arrows are two-way because the pipeline did not curate directions.

reaction | equation | compartment | EC | gene rule | PMID
4-fluoromuconolactone lactonohydrolase | H2O + 4-Fluoromuconolactone <=> 2 H(+) + maleylacetate + fluoride | intracellular | 3.1.1.45 | MPQ_2698 | -
5-fluoromuconolactone lactonohydrolase | H2O + 5-Fluoromuconolactone <=> 2 H(+) + maleylacetate + fluoride | intracellular | 3.1.1.45 | MPQ_2698 | -